Organism: Pectinatus brassicae. Proteins placed by automatic annotation (unreviewed entries).

Member: UDP-N-acetylglucosamine diphosphorylase (EC 2.7.7.23); glucosamine-1-phosphate N-acetyltransferase (EC 2.3.1.157). Genes: glmU (HNR32_000042, A0A840UL26)
  N-acetyl-alpha-D-glucosamine 1-phosphate + UTP + H(+) = UDP-N-acetyl-alpha-D-glucosamine + diphosphate [RHEA:13509]
  alpha-D-glucosamine 1-phosphate + acetyl-CoA = N-acetyl-alpha-D-glucosamine 1-phosphate + CoA + H(+) [RHEA:13725]
Member: UDP-3-O-(3-hydroxymyristoyl)glucosamine N-acyltransferase (EC 2.3.1.191). Genes: lpxD (HNR32_001504, A0A840UGV5)
  a UDP-3-O-[(3R)-3-hydroxyacyl]-alpha-D-glucosamine + a (3R)-hydroxyacyl-[ACP] = a UDP-2-N,3-O-bis[(3R)-3-hydroxyacyl]-alpha-D-glucosamine + holo-[ACP] + H(+) [RHEA:53836]
Member: lipid-A-disaccharide synthase (EC 2.4.1.182). Genes: lpxB (HNR32_001498, A0A840UJI6)
  a lipid X + a UDP-2-N,3-O-bis[(3R)-3-hydroxyacyl]-alpha-D-glucosamine = a lipid A disaccharide + UDP + H(+) [RHEA:67828]

Pathway: LPS lipid A biosynthesis (bacterial outer membrane biogenesis) in Pectinatus brassicae.
